A KEGG organism pathway
Organism: Noviherbaspirillum sp. UKPF54 (Prokaryotes > Bacteria > Betaproteobacteria > Noviherbaspirillum)
Derived from the reference map by orthology, which does not show that the pathway is active here.

Reaction sequence 1
1. Pyruvate + Thiamin diphosphate => 2-(alpha-Hydroxyethyl)thiamine diphosphate. Pyruvate + Thiamin diphosphate <=> 2-(alpha-Hydroxyethyl)thiamine diphosphate + CO2 (R00014, EC 1.2.4.1). Catalysed by pyruvate dehydrogenase E1 component subunit alpha: pdhA (FAY22_07775); pyruvate dehydrogenase E1 component subunit beta: FAY22_07770; pyruvate dehydrogenase E1 component: aceE (FAY22_11990).
2. 2-(alpha-Hydroxyethyl)thiamine diphosphate + Enzyme N6-(lipoyl)lysine <=> [Dihydrolipoyllysine-residue acetyltransferase] S-acetyldihydrolipoyllysine + Thiamin diphosphate (R03270, EC 1.2.4.1). Catalysed by pyruvate dehydrogenase E1 component subunit alpha: pdhA; pyruvate dehydrogenase E1 component subunit beta: FAY22_07770; pyruvate dehydrogenase E1 component: aceE.
3. [Dihydrolipoyllysine-residue acetyltransferase] S-acetyldihydrolipoyllysine <=> Acetyl-CoA + Enzyme N6-(dihydrolipoyl)lysine. Acetyl-CoA + Enzyme N6-(dihydrolipoyl)lysine <=> CoA + [Dihydrolipoyllysine-residue acetyltransferase] S-acetyldihydrolipoyllysine (R02569, EC 2.3.1.12). Catalysed by pyruvate dehydrogenase E2 component (dihydrolipoyllysine-residue acetyltransferase): aceF (FAY22_11985), FAY22_07765.
- Alternative to steps 1-3: Pyruvate => Acetyl-CoA. Pyruvate + CoA + NAD+ <=> Acetyl-CoA + CO2 + NADH + H+ (R00209, EC 1.2.1.104). Catalysed by pyruvate dehydrogenase E1 component subunit alpha: pdhA; pyruvate dehydrogenase E1 component subunit beta: FAY22_07770; pyruvate dehydrogenase E1 component: aceE; dihydrolipoyl dehydrogenase: lpdA (FAY22_09715), FAY22_16550, lpdA (FAY22_11975); pyruvate dehydrogenase E2 component (dihydrolipoyllysine-residue acetyltransferase): aceF, FAY22_07765.
4. Enzyme N6-(dihydrolipoyl)lysine <=> Enzyme N6-(lipoyl)lysine. Enzyme N6-(dihydrolipoyl)lysine + NAD+ <=> Enzyme N6-(lipoyl)lysine + NADH + H+ (R07618, EC 1.8.1.4). Catalysed by dihydrolipoyl dehydrogenase: lpdA, FAY22_16550.

Reaction sequence 2
1. Acetyl-CoA <=> Acetyl phosphate. Acetyl-CoA + Orthophosphate <=> CoA + Acetyl phosphate (R00230, EC 2.3.1.8). Catalysed by phosphate acetyltransferase: FAY22_06770.
2. Acetyl phosphate <=> Acetate. ATP + Acetate <=> ADP + Acetyl phosphate (R00315, EC 2.7.2.1). Catalysed by acetate kinase: FAY22_06765.

Reaction sequence 3
1. Phosphoenolpyruvate + CO2 => Oxaloacetate. Orthophosphate + Oxaloacetate <=> H2O + Phosphoenolpyruvate + CO2 (R00345, EC 4.1.1.31). Catalysed by phosphoenolpyruvate carboxylase: FAY22_10810.
2. Oxaloacetate <=> (S)-Malate. (S)-Malate + NAD+ <=> Oxaloacetate + NADH + H+ (R00342, EC 1.1.1.37). Catalysed by malate dehydrogenase: FAY22_09765.

Further reactions
- (S)-Malate <=> Pyruvate + CO2. (S)-Malate + NADP+ <=> Pyruvate + CO2 + NADPH + H+ (R00216, EC 1.1.1.40). Catalysed by malate dehydrogenase (oxaloacetate-decarboxylating)(NADP+): FAY22_12370, FAY22_01325.
- Pyruvate <=> Phosphoenolpyruvate. ATP + Pyruvate + H2O <=> AMP + Phosphoenolpyruvate + Orthophosphate (R00199, EC 2.7.9.2). Catalysed by pyruvate, water dikinase: ppsA (FAY22_03995), ppsA (FAY22_06380).
- Phosphoenolpyruvate => Pyruvate. ATP + Pyruvate <=> ADP + Phosphoenolpyruvate (R00200, EC 2.7.1.40). Catalysed by pyruvate kinase: pyk (FAY22_12840).
- Acetyl phosphate => Acetate. Acetyl phosphate + H2O <=> Acetate + Orthophosphate (R00317, EC 3.6.1.7). Catalysed by acylphosphatase: FAY22_20920.
- Acetate <=> Acetyl adenylate. ATP + Acetate <=> Diphosphate + Acetyl adenylate (R00316, EC 6.2.1.1). Catalysed by acetyl-CoA synthetase: acs (FAY22_03560), FAY22_05150, acsA (FAY22_07780).
- Acetyl adenylate <=> Acetyl-CoA. Acetyl adenylate + CoA <=> AMP + Acetyl-CoA (R00236, EC 6.2.1.1). Catalysed by acetyl-CoA synthetase: acs, FAY22_05150, acsA.
- Acetyl-CoA => Acetoacetyl-CoA. 2 Acetyl-CoA <=> CoA + Acetoacetyl-CoA (R00238, EC 2.3.1.9). Catalysed by acetyl-CoA C-acetyltransferase: FAY22_19705, FAY22_18365, FAY22_15600, FAY22_06510, FAY22_01185, FAY22_07895.
- Acetyl-CoA => (S)-Malate. (S)-Malate + CoA <=> Acetyl-CoA + H2O + Glyoxylate (R00472, EC 2.3.3.9). Catalysed by malate synthase: FAY22_17865.
- Pyruvate => Oxaloacetate. ATP + Pyruvate + HCO3- <=> ADP + Orthophosphate + Oxaloacetate (R00344, EC 6.4.1.1). Catalysed by pyruvate carboxylase: FAY22_17820.
- Pyruvate => Acetate. Pyruvate + Ubiquinone + H2O <=> Acetate + Ubiquinol + CO2 (R03145, EC 1.2.5.1). Catalysed by pyruvate dehydrogenase (quinone): FAY22_07995.
- Acetate <=> Acetyl-CoA. Succinyl-CoA + Acetate <=> Acetyl-CoA + Succinate (R10343, EC 2.8.3.18). Catalysed by succinyl-CoA:acetate CoA-transferase: FAY22_00915.
- Acetyl-CoA => Malonyl-CoA. ATP + Acetyl-CoA + HCO3- <=> ADP + Orthophosphate + Malonyl-CoA (R00742, EC 6.4.1.2). Catalysed by acetyl-CoA carboxylase, biotin carboxylase subunit: accC (FAY22_13570); acetyl-CoA carboxylase carboxyl transferase subunit alpha: FAY22_09495; acetyl-CoA carboxylase carboxyl transferase subunit beta: FAY22_10250; acetyl-CoA carboxylase biotin carboxyl carrier protein: FAY22_13565.
- Acetyl-CoA <=> Acetate. Acetyl-CoA + Propanoate <=> Acetate + Propanoyl-CoA (R00928, EC 2.8.3.1). Catalysed by propionate CoA-transferase: FAY22_05730.
- Acetyl-CoA => alpha-Isopropylmalate. alpha-Isopropylmalate + CoA <=> Acetyl-CoA + 3-Methyl-2-oxobutanoic acid + H2O (R01213, EC 2.3.3.13). Catalysed by 2-isopropylmalate synthase: FAY22_10045, leuA (FAY22_04770).
- (R)-Lactate => Pyruvate. (R)-Lactate + 2 Ferricytochrome c <=> Pyruvate + 2 Ferrocytochrome c + 2 H+ (R00197, EC 1.1.2.4). Catalysed by D-lactate dehydrogenase (cytochrome): FAY22_21725.
- Phosphoenolpyruvate => Pyruvate. Nucleoside triphosphate + Pyruvate <=> NDP + Phosphoenolpyruvate (R02320, EC 2.7.1.40). Catalysed by pyruvate kinase: pyk.
- Oxaloacetate <=> Phosphoenolpyruvate. GTP + Oxaloacetate <=> GDP + Phosphoenolpyruvate + CO2 (R00431, EC 4.1.1.32). Catalysed by phosphoenolpyruvate carboxykinase (GTP): FAY22_18210.
- Oxaloacetate <=> Phosphoenolpyruvate. ITP + Oxaloacetate <=> IDP + Phosphoenolpyruvate + CO2 (R00726, EC 4.1.1.32). Catalysed by phosphoenolpyruvate carboxykinase (GTP): FAY22_18210.
- (S)-Malate <=> Fumarate. (S)-Malate <=> Fumarate + H2O (R01082, EC 4.2.1.2). Catalysed by fumarate hydratase, class I: FAY22_03550; fumarate hydratase, class II: fumC (FAY22_02315).
- Fumarate => Succinate. Quinone + Succinate <=> Hydroquinone + Fumarate (R02164, EC 1.3.5.1). Catalysed by succinate dehydrogenase flavoprotein subunit: frdA (FAY22_14045); succinate dehydrogenase iron-sulfur subunit: FAY22_14040; succinate dehydrogenase subunit C: FAY22_14035; succinate dehydrogenase subunit D: frdD (FAY22_14030).
- (S)-Lactate => Pyruvate. (S)-Lactate + 2 Ferricytochrome c <=> Pyruvate + 2 Ferrocytochrome c + 2 H+ (R00196, EC 1.1.2.3). Catalysed by L-lactate dehydrogenase (cytochrome): FAY22_08245.
- Ethanol <=> Acetaldehyde. Ethanol + NADP+ <=> Acetaldehyde + NADPH + H+ (R00746, EC 1.1.1.2). Catalysed by alcohol dehydrogenase (NADP+): FAY22_15750.
- Acetaldehyde <=> Acetate. Acetaldehyde + NAD+ + H2O <=> Acetate + NADH + H+ (R00710, EC 1.2.1.3). Catalysed by aldehyde dehydrogenase (NAD+): FAY22_19525, FAY22_17185.
- Acetaldehyde <=> Acetate. Acetaldehyde + NADP+ + H2O <=> Acetate + NADPH + H+ (R00711, EC 1.2.1.-). Catalysed by aldehyde dehydrogenase: FAY22_15190.
- Ethanol <=> Acetaldehyde. Ethanol + NAD+ <=> Acetaldehyde + NADH + H+ (R00754, EC 1.1.1.1). Catalysed by S-(hydroxymethyl)glutathione dehydrogenase / alcohol dehydrogenase: FAY22_01360; alcohol dehydrogenase, propanol-preferring: FAY22_07235.
- (R)-S-Lactoylglutathione => (R)-Lactate. (R)-S-Lactoylglutathione + H2O <=> Glutathione + (R)-Lactate (R01736, EC 3.1.2.6). Catalysed by hydroxyacylglutathione hydrolase: FAY22_19565, gloB (FAY22_04820).
- (R)-Lactaldehyde <=> Methylglyoxal. (R)-Lactaldehyde + NAD+ <=> Methylglyoxal + NADH + H+ (R02527, EC 1.1.1.79). Catalysed by glyoxylate/hydroxypyruvate reductase: FAY22_19780.
- (R)-S-Lactoylglutathione <=> Methylglyoxal. (R)-S-Lactoylglutathione <=> Glutathione + Methylglyoxal (R02530, EC 4.4.1.5). Catalysed by lactoylglutathione lyase: gloA (FAY22_17605), gloA (FAY22_00105).
- Ethanol <=> Acetaldehyde. Ethanol + 2 Ferricytochrome c <=> 2 Ferrocytochrome c + Acetaldehyde + 2 H+ (R05198, EC 1.1.2.8). Catalysed by alcohol dehydrogenase (cytochrome c): FAY22_16055.

Other genes on the map
- FAY22_11665: D-glycerate dehydrogenase [K00090; EC 1.1.1.79, 1.1.1.81, 1.1.1.215]

This pathway is Pyruvate metabolism - Noviherbaspirillum sp. UKPF54.
KEGG pathway nok00620
Class: Metabolism > Carbohydrate metabolism

Modules complete in this genome
- Phosphate acetyltransferase-acetate kinase pathway, acetyl-CoA => acetate (M00579)
- CAM (Crassulacean acid metabolism), dark (M00168)
- Pyruvate oxidation, pyruvate => acetyl-CoA (M00307)
